Malonyl-CoA biosynthesis in Chryseobacterium lacus

Class: Lipid metabolism. Proteins placed by automatic annotation (unreviewed entries).

Sub-pathway: malonyl-CoA from acetyl-CoA
Step 1 of 1: biotin carboxylase (EC 6.3.4.14). Genes: accC (DQ356_01700, A0A368N385)
  N(6)-biotinyl-L-lysyl-[protein] + hydrogencarbonate + ATP = N(6)-carboxybiotinyl-L-lysyl-[protein] + ADP + phosphate + H(+) [RHEA:13501]
Step 1 of 1: acetyl-CoA carboxytransferase (EC 2.1.3.15). Genes: accD (DQ356_05030, A0A368MZ87), accA (DQ356_01655, A0A368N6P9)
  N(6)-carboxybiotinyl-L-lysyl-[protein] + acetyl-CoA = N(6)-biotinyl-L-lysyl-[protein] + malonyl-CoA [RHEA:54728]
